Path2Models BMID000000141901: Propanoate metabolism
Organism: Cupriavidus pinatubonensis (strain JMP134 / LMG 1197)
28 reactions and 82 genes.
The model assigns no subsystems; reactions are grouped by the KEGG pathway of their KEGG reaction, so a group may be only a fragment of its pathway. Arrows are two-way because the pipeline did not curate directions.

1. Acetyl-CoA:acetyl-CoA C-acetyltransferase, EC 2.3.1.16, 2.3.1.9
   CoA + acetoacetyl-CoA(4-) ⇌ 2 acetyl-CoA(4-)  (intracellular)
   Genes: Reut_A0138 or Reut_A1348 or Reut_A1353 or Reut_A1407 or Reut_A1565 or Reut_A1572 or Reut_B3611 or Reut_B3829 or Reut_B4152 or Reut_B4561 or Reut_B4565 or Reut_B4738 or Reut_B4787 or Reut_B5587 or Reut_C5943 or Reut_C6062

2. malonyl-CoA carboxy-lyase (acetyl-CoA-forming), EC 4.1.1.9
   H(+) + malonyl-CoA(5-) ⇌ CO(2) + acetyl-CoA(4-)  (intracellular)
   Genes: Reut_A0645

3. 3-Oxopropanoate:NAD+ oxidoreductase (decarboxylating, CoA-acetylating), EC 1.2.1.-, 1.2.1.18, 1.2.1.27
   CoA + 3-oxopropanoate + NAD(+) ⇌ NADH(2-) + CO(2) + acetyl-CoA(4-)  (intracellular)
   Genes: Reut_A0249 or Reut_B4258 or Reut_B5828 or Reut_C5960 or MetaCyc_GIW3_250_MONOMER

4. 3-Oxopropanoate:NADP+ oxidoreductase (decarboxylating, CoA-acetylating), EC 1.2.1.-, 1.2.1.18
   CO(2) + acetyl-CoA(4-) + NADPH ⇌ CoA + 3-oxopropanoate + NADP(+)  (intracellular)
   Genes: Reut_A0249 or Reut_B4258 or Reut_B5828 or Reut_C5960

5. L-Alanine:3-oxopropanoate aminotransferase, EC 2.6.1.18
   3-oxopropanoate + L-alanine zwitterion ⇌ beta-alanine zwitterion + pyruvate  (intracellular)
   Genes: Reut_A0248 or Reut_C6274 or Reut_B5663 or MetaCyc_GIW3_249_MONOMER

6. beta-alanine:2-oxoglutarate aminotransferase, EC 2.6.1.19, 2.6.1.55
   3-oxopropanoate + L-glutamate ⇌ beta-alanine zwitterion + 2-oxoglutarate  (intracellular)
   Genes: Reut_B5663 or Reut_A0248 or Reut_C6274 or MetaCyc_GIW3_5748_MONOMER

7. (2S,3R)-3-hydroxybutane-1,2,3-tricarboxylate pyruvate-lyase (succinate-forming), EC 4.1.3.30
   pyruvate + succinate(2-) ⇌ (2S,3R)-3-hydroxybutane-1,2,3-tricarboxylate  (intracellular)
   Genes: Reut_A1808

8. (2S,3R)-3-Hydroxybutane-1,2,3-tricarboxylate hydro-lyase, EC 4.2.1.99
   (2S,3R)-3-hydroxybutane-1,2,3-tricarboxylate ⇌ (Z)-but-2-ene-1,2,3-tricarboxylate + H2O  (intracellular)
   Genes: Reut_B3464

9. 3-oxopropanoate:NADP+ oxidoreductase (CoA-malonylating), EC 1.2.1.-, 1.2.1.18, 1.2.1.75
   H(+) + malonyl-CoA(5-) + NADPH ⇌ CoA + 3-oxopropanoate + NADP(+)  (intracellular)
   Genes: Reut_A0249 or Reut_B4258 or Reut_B5828 or Reut_C5960

10. 3-hydroxypropanoate:NAD+ oxidoreductase, EC 1.1.1.59
   H(+) + NADH(2-) + 3-oxopropanoate ⇌ NAD(+) + 3-hydroxypropanoate  (intracellular)
   Genes: MetaCyc_GIW3_3437_MONOMER

11. R03158, EC 3.1.2.4
   H(+) + CoA + 3-hydroxypropanoate ⇌ 3-hydroxypropanoyl-CoA(4-) + H2O  (intracellular)

12. 3-Hydroxypropionyl-CoA hydro-lyase, EC 4.2.1.116, 4.2.1.17
   H2O + acryloyl-CoA(4-) ⇌ 3-hydroxypropanoyl-CoA(4-)  (intracellular)
   Genes: Reut_A0110 or Reut_A1560 or Reut_A1562 or Reut_A1667 or Reut_A3010 or MetaCyc_GIW3_2217_MONOMER

13. (S)-Methylmalonate semialdehyde:NAD+ oxidoreductase (CoA-propanoylating), EC 1.2.1.27
   CoA + NAD(+) + (S)-methylmalonate semialdehyde ⇌ NADH(2-) + CO(2) + propionyl-CoA(4-)  (intracellular)
   Genes: Reut_A0249 or Reut_B4258 or Reut_B5828 or Reut_C5960

14. 3-Oxopropanoate:NAD+ oxidoreductase (decarboxylating, CoA-acetylating), EC 1.2.1.18
   H(+) + NADH(2-) + (R)-methylmalonyl-CoA(5-) ⇌ CoA + NAD(+) + (S)-methylmalonate semialdehyde  (intracellular)
   Genes: Reut_A0249 or Reut_B4258 or Reut_B5828 or Reut_C5960

15. Acetyl-CoA:propanoate CoA-transferase, EC 2.8.3.1
   acetate + propionyl-CoA(4-) ⇌ acetyl-CoA(4-) + propionate  (intracellular)
   Genes: Reut_A1494 or Reut_C6427

16. Acetyl-CoA:carbon-dioxide ligase (ADP-forming), EC 6.4.1.2
   H(+) + malonyl-CoA(5-) + ADP + phosphate ⇌ acetyl-CoA(4-) + ATP + bicarbonate  (intracellular)
   Genes: Reut_A1124 or Reut_A2303 or Reut_A2865 or Reut_A2866 or Reut_A2451

17. ATP:propanoate adenylyltransferase, EC 2.8.3.1, 6.2.1.1, 6.2.1.17
   H(+) + ATP + propionate ⇌ diphosphate(3-) + propanoyl-AMP(1-)  (intracellular)
   Genes: Reut_A2185 or Reut_A1097 or Reut_A1821 or Reut_A2229 or Reut_B4371

18. Propionyladenylate:CoA propionyltransferase, EC 6.2.1.1, 6.2.1.17
   H(+) + AMP + propionyl-CoA(4-) ⇌ CoA + propanoyl-AMP(1-)  (intracellular)
   Genes: Reut_A2185 or Reut_A1097 or Reut_A1821 or Reut_A2229 or Reut_B4371

19. ATP:propanoate phosphotransferase, EC 2.7.2.1, 2.7.2.15
   ATP + propionate ⇌ propanoyl phosphate + ADP  (intracellular)
   Genes: Reut_A0625 or Reut_A1203

20. propanoyl-CoA:phosphate propanoyltransferase, EC 2.3.1.8, 2.3.1.n10
   CoA + propanoyl phosphate ⇌ propionyl-CoA(4-) + phosphate  (intracellular)
   Genes: Reut_A0626 or Reut_A1202 or Reut_B3772

21. propanoyl-CoA:oxaloacetate C-propanoyltransferase (thioester-hydrolysing, 1-carboxyethyl-forming), EC 2.3.3.5, 4.1.3.31
   H2O + oxaloacetate + propionyl-CoA(4-) ⇌ H(+) + (2R,3S)-2-methylcitrate + CoA  (intracellular)
   Genes: Reut_A1809 or Reut_A2329

22. Propanoyl-CoA:(acceptor) 2,3-oxidoreductase, EC 1.3.8.7, 1.3.99.3
   Electron-transferring flavoprotein + propionyl-CoA(4-) ⇌ a reduced electron-transfer flavoprotein + acryloyl-CoA(4-)  (intracellular)
   Genes: Reut_A1002 or Reut_A2181 or Reut_B3500 or Reut_B3515 or Reut_B3542 or Reut_B3552 or Reut_B3556 or Reut_B3709 or Reut_B3835 or Reut_B3857 or Reut_B3870 or Reut_B4154 or Reut_B4166 or Reut_B4519 or Reut_B4628 or Reut_B4753 or Reut_B5206 or Reut_B5285 or Reut_B5288 or Reut_B5361 or Reut_C6297 or Reut_C6366

23. lactoyl-CoA:propanoate CoA-transferase, EC 2.8.3.1
   (S)-lactate + propionyl-CoA(4-) ⇌ lactoyl-CoA(4-) + propionate  (intracellular)
   Genes: Reut_A1494 or Reut_C6427

24. Propan-2-ol:NADP+ oxidoreductase, EC 1.1.1.2, 1.1.1.80
   H(+) + acetone + NADPH ⇌ propan-2-ol + NADP(+)  (intracellular)

25. glycerone-phosphate phosphate-lyase (methylglyoxal-forming), EC 4.2.3.3
   methylglyoxal + phosphate ⇌ glycerone phosphate  (intracellular)
   Genes: Reut_A2504 or MetaCyc_GIW3_2548_MONOMER

26. Succinate:CoA ligase (ADP-forming), EC 6.2.1.4, 6.2.1.5
   ADP + phosphate + succinyl-CoA(5-) ⇌ CoA + succinate(2-) + ATP  (intracellular)
   Genes: Reut_A0530 or Reut_A0531

27. Succinate:CoA ligase (GDP-forming), EC 6.2.1.4
   H(+) + CoA + succinate(2-) + GTP ⇌ GDP(2-) + phosphate + succinyl-CoA(5-)  (intracellular)
   Genes: Reut_A0530 or Reut_A0531

28. (R)-Methylmalonyl-CoA CoA-carbonylmutase, EC 5.4.99.2
   succinyl-CoA(5-) ⇌ (R)-methylmalonyl-CoA(5-)  (intracellular)
   Genes: Reut_A0253